Na+-translocating Fd:NADH oxidoreductase in Polaromonas JS666

Genome GCF_000013865.1 (Betaproteobacteria); 1 of 6 orthologous groups present.

- RnfB, Na+-translocating ferredoxin:NAD+ oxidoreductase RNF, RnfB subunit (COG2878; EC 7.2.1.2): BPRO_RS10795 (WP_011483095.1, 221 aa)
Not found in this genome: RnfA (COG4657), RnfC (COG4656), RnfD (COG4658), RnfE (COG4660), RnfG (COG4659)
